Pathway: Aminobenzoate degradation - Halocella sp. SP3-1
KEGG pathway hals00627
Organism: Halocella sp. SP3-1 (Prokaryotes > Bacteria > Clostridia > Halocella)
Derived from the reference map by orthology, which does not show that the pathway is active here.
Class: Metabolism > Xenobiotics biodegradation and metabolism

[Reactions]
  Benzoyl phosphate => Benzoate. Benzoyl phosphate + H2O <=> Benzoate + Orthophosphate (R01421, EC 3.6.1.7). Catalysed by acylphosphatase: D7D81_13405.
  3-Hydroxy-5-oxohexanoate => 3-Hydroxy-5-oxohexanoyl-CoA. 3-Hydroxy-5-oxohexanoate + Acetyl-CoA <=> 3-Hydroxy-5-oxohexanoyl-CoA + Acetate (R07832, EC 2.8.3.8). Catalysed by acetate CoA/acetoacetate CoA-transferase alpha subunit: D7D81_18080; acetate CoA/acetoacetate CoA-transferase beta subunit: D7D81_18070.
